XMP biosynthesis via de novo pathway in Streptomyces boncukensis

Class: Purine metabolism. Proteins placed by automatic annotation (unreviewed entries).

Sub-pathway: XMP from IMP
Step 1 of 1: IMP dehydrogenase (EC 1.1.1.205). Genes: guaB (G5C65_22765, A0A6G4X0Q3)
  IMP + NAD(+) + H2O = XMP + NADH + H(+) [RHEA:11708]
